Organism: Methyloglobulus morosus KoM1. Proteins placed by automatic annotation (unreviewed entries).

Sub-pathway: sulfite from sulfate
Step 1 of 3: sulfate adenylyltransferase (EC 2.7.7.4). Genes: csyNC (MGMO_6c00280, V5C1V6), cysD (MGMO_6c00300, V5E3C6)
  sulfate + ATP + H(+) = adenosine 5'-phosphosulfate + diphosphate [RHEA:18133]
Step 2 of 3: adenylyl-sulfate kinase (EC 2.7.1.25). Genes: cysC (MGMO_40c00050, V5C3E5)
  adenosine 5'-phosphosulfate + ATP = 3'-phosphoadenylyl sulfate + ADP + H(+) [RHEA:24152]

Pathway: hydrogen sulfide biosynthesis (sulfur metabolism) in Methyloglobulus morosus KoM1.
